Biotin biosynthesis in Luteimicrobium xylanilyticum HY-24

Genome GCF_009429125.1 (Actinomycetota); 2 of 8 orthologous groups present.

- UbiE, Ubiquinone/menaquinone biosynthesis C-methylase UbiE/MenG (COG2226): KDY119_RS02460 (WP_036953765.1, 203 aa), KDY119_RS03585 (WP_036953434.1, 231 aa), KDY119_RS04325 (WP_153021971.1, 422 aa), KDY119_RS05005 (WP_153022019.1, 285 aa), KDY119_RS05425 (WP_051136701.1, 258 aa), KDY119_RS06445 (WP_051136761.1, 251 aa), KDY119_RS08320 (WP_036950381.1, 261 aa), KDY119_RS08500 (WP_036950343.1, 267 aa), KDY119_RS11795 (WP_036949390.1, 257 aa), KDY119_RS11845 (WP_083890774.1, 303 aa), KDY119_RS12370 (WP_051136163.1, 207 aa), KDY119_RS13250 (WP_036946799.1, 276 aa), KDY119_RS13890 (WP_051136239.1, 276 aa), KDY119_RS14490 (WP_036947262.1, 353 aa)
- BirA2, Biotin-protein ligase (COG0340; EC 6.3.4.15): KDY119_RS05955 (WP_153022063.1, 299 aa)
  biotin + L-lysyl-[protein] + ATP = N(6)-biotinyl-L-lysyl-[protein] + AMP + diphosphate + H(+)
Not found in this genome: CypX (COG2124), BioW (COG1424), BioF (COG0156), BioA (COG0161), BioD (COG0132), BioB (COG0502)
